Histidine metabolism in Metamycoplasma arthritidis 158L3-1
Subsystem of KBase model GCF_000020065.1, a genome-scale metabolic model of Metamycoplasma arthritidis 158L3-1. It holds 4 reactions.
The model file names no subsystems; reactions are grouped by the subsystem or pathway that their identifiers have in BiGG, VMH, KEGG or MetaCyc, so a group may be only a fragment of its pathway.

reaction | equation | compartment | EC | gene rule | PMID
4,5-Dihydro-4-oxo-5-imidazolepropanoate hydro-lyase | H+ + 4-Imidazolone-5-propanoate -> H2O + Urocanate | cytosol | 4.2.1.49 | - | -
L-histidine ammonia-lyase (urocanate-forming) | NH3 + Urocanate -> L-Histidine | cytosol | 4.3.1.3 | - | -
N-carbamyl-L-glutamate amidohydrolase | CO2 + NH3 + L-Glutamate -> H2O + 2 H+ + N-Carbamyl-L-glutamate | cytosol | 3.5.1.87 | - | -
rxn03329 | H+ + N-Carbamyl-L-glutamate -> H2O + Hydantoin-propionate | cytosol | - | - | -